MRPS27
Organism: Homo sapiens
Evidence: text mining, prediction, high-throughput screens or automatic expansion of pathway diagrams; not curated as such by hand
Identifier: Q92552
Protein name: Small ribosomal subunit protein mS27

Text-mined or predicted regulation:
- Transcription factors without a cited paper, each regulates transcription of MRPS27: ARID3A, ATF1, ATF3, ATF4, BACH1, BACH2, CEBPD, CREB1, CREB3, E2F1, E2F5, ELF3, FOSL1, FOXO1, GATA1, HINFP, HMBOX1, HOXB13, IKZF1, IRF1, IRF2, JUN, JUND, KLF13, KLF6, KMT2B, MAFG, MBD1, MEF2B, MEIS1, MEIS2, MYCN, NFE2, NFE2L1, NFE2L2, NFIC, NFYA, NFYB, PBX2, PBX3, PKNOX1, PROX1, RBPJ, RELA, RUNX3, RXRA, SIX5, SOX10, SOX6, SOX9, SP1, SREBF1, TBX21, TCF7, TCF7L2, TEAD4, TERF2, TFDP1, TGIF2, TWIST1, ZEB2, ZNF175, ZNF318, ZNF589, ZNF644 [ReMap, DoRothEA confidence D]; CEBPA, E2F4, ETS1, FOS, FOXA1, GATA3, HNF4A, MITF, STAT1, TFAP2C [PAZAR, DoRothEA confidence D]; CTCF [ARACNe-GTEx, PAZAR, DoRothEA confidence D]; FOXP1 [JASPAR, ReMap, DoRothEA confidence C]; GATA2, TAL1 [PAZAR, ReMap, DoRothEA confidence B]; RFX5, SMAD1 [ARACNe-GTEx, ReMap, DoRothEA confidence C]; RUNX2 [HOCOMOCO, ReMap, DoRothEA confidence C]; YY1 [ENCODE-proximal]